# Dyrk3
Organism: Mus musculus (translated from human by orthology)
Modification: phosphorylation
Evidence: text mining, prediction, high-throughput screens or automatic expansion of pathway diagrams; not curated as such by hand; the effect may be indirect
Protein name: Dual specificity tyrosine-phosphorylation-regulated kinase 3

Proteins and sites reported downstream:
1. Hcls1: Tyr364 [PhosphoNetworks]; Tyr388 [PhosphoNetworks]; Tyr405 [PhosphoNetworks]
2. Lig1: Thr195 [PhosphoNetworks]; Tyr916 [PhosphoNetworks]
3. Noc2l: Ser26 [PhosphoNetworks]; Ser28 [PhosphoNetworks]; Ser679 [PhosphoNetworks]
4. Rbm17: Ser295 [PhosphoNetworks]
5. Sfmbt1: Ser762 [PhosphoNetworks]
6. Terf2ip: Tyr32 [PhosphoNetworks]